Pathway: Exopolysaccharide biosynthesis - Planococcus liqunii
KEGG pathway pliq00543
Organism: Planococcus liqunii (Prokaryotes > Bacteria > Bacilli > Planococcus)
Projected from a reference pathway through KEGG orthologs, so not all of it need apply to this organism.
Only part of this genome's gene assignments is listed here.
Class: Metabolism > Glycan biosynthesis and metabolism

Extracellular polysaccharides or exopolysaccharides (EPS) are diverse macromolecules synthesized by microorganisms and secreted into the surrounding environment. Major parts of biofilms for bacterial communities are formed by exopolysaccharides, such as colonic acid, alginate, Psl polysaccharide, poly-N-acetyl-glucosamine and vibrio polysaccharide. Other examples of EPSs include amylovoran and stewartan in plant-pathogenic bacteria, as well as industrially used xanthan.

Genes
* cysE (QWY22_00525): (GenBank) serine O-acetyltransferase [K00640; EC 2.3.1.30]
* QWY22_13985: MraY family glycosyltransferase [K02851; EC 2.7.8.33, 2.7.8.35]
